Gluconeogenesis in Bifidobacterium scaligerum

Class: Carbohydrate biosynthesis. Proteins placed by automatic annotation (unreviewed entries).

Member: glucose-6-phosphate isomerase (EC 5.3.1.9). Genes: pgi (CUU80_05950, A0A2M9HQ25)
  alpha-D-glucose 6-phosphate = beta-D-fructose 6-phosphate [RHEA:11816]
Member: triose-phosphate isomerase (EC 5.3.1.1). Genes: tpiA (CUU80_02710, A0A2M9HTB7)
  D-glyceraldehyde 3-phosphate = dihydroxyacetone phosphate [RHEA:18585]
